Organism: Blautia luti. Proteins placed by automatic annotation (unreviewed entries).

Sub-pathway: XMP from IMP
Step 1 of 1: IMP dehydrogenase (EC 1.1.1.205). Genes: guaB (RSSSTS7063_03448, A0A564W2R8)
  IMP + NAD(+) + H2O = XMP + NADH + H(+) [RHEA:11708]

Pathway: XMP biosynthesis via de novo pathway (purine metabolism) in Blautia luti.
